Pathway: Vitamin B6 metabolism - Escherichia ruysiae
KEGG pathway eruy00750
Organism: Escherichia ruysiae (Prokaryotes > Bacteria > Enterobacteria > Escherichia)
Genes are placed on KEGG's reference pathway by orthology. The organism may not use every step.
Class: Metabolism > Metabolism of cofactors and vitamins

Pyridoxal phosphate biosynthesis, erythrose-4P => pyridoxal-P (module M00124, complete in this genome)
Step 1: D-Erythrose 4-phosphate <=> 4-Phospho-D-erythronate. D-Erythrose 4-phosphate + NAD+ + H2O <=> 4-Phospho-D-erythronate + NADH + H+ (R01825, EC 1.2.1.72). Catalysed by D-erythrose 4-phosphate dehydrogenase: epd (OSH18_17165).
Step 2: 4-Phospho-D-erythronate <=> 2-Oxo-3-hydroxy-4-phosphobutanoate. 4-Phospho-D-erythronate + NAD+ <=> 2-Oxo-3-hydroxy-4-phosphobutanoate + NADH + H+ (R04210, EC 1.1.1.290). Catalysed by erythronate-4-phosphate dehydrogenase: pdxB (OSH18_19735).
Step 3: 2-Oxo-3-hydroxy-4-phosphobutanoate <=> O-Phospho-4-hydroxy-L-threonine. O-Phospho-4-hydroxy-L-threonine + 2-Oxoglutarate <=> 2-Oxo-3-hydroxy-4-phosphobutanoate + L-Glutamate (R05085, EC 2.6.1.52). Catalysed by phosphoserine aminotransferase: serC (OSH18_05100).
Step 4: O-Phospho-4-hydroxy-L-threonine => 2-Amino-3-oxo-4-phosphonooxybutyrate. O-Phospho-4-hydroxy-L-threonine + NAD+ <=> 2-Amino-3-oxo-4-phosphonooxybutyrate + NADH + H+ (R05681, EC 1.1.1.262). Catalysed by 4-hydroxythreonine-4-phosphate dehydrogenase: pdxA (OSH18_09345).
Step 5: 2-Amino-3-oxo-4-phosphonooxybutyrate => 3-Amino-2-oxopropyl phosphate. 2-Amino-3-oxo-4-phosphonooxybutyrate <=> 3-Amino-2-oxopropyl phosphate + CO2 (R07406, EC 1.1.1.262). Catalysed by 4-hydroxythreonine-4-phosphate dehydrogenase: pdxA.
Step 6: 3-Amino-2-oxopropyl phosphate => Pyridoxine phosphate. 3-Amino-2-oxopropyl phosphate + 1-Deoxy-D-xylulose 5-phosphate <=> Pyridoxine phosphate + Orthophosphate + 2 H2O (R05838, EC 2.6.99.2). Catalysed by pyridoxine 5-phosphate synthase: pdxJ (OSH18_18735).
Step 7: Pyridoxine phosphate => Pyridoxal phosphate. Pyridoxine phosphate + Oxygen <=> Hydrogen peroxide + Pyridoxal phosphate (R00278, EC 1.4.3.5). Catalysed by pyridoxamine 5'-phosphate oxidase: pdxH (OSH18_02910).

Further reactions
- O-Phospho-4-hydroxy-L-threonine => 4-Hydroxy-L-threonine. O-Phospho-4-hydroxy-L-threonine + H2O <=> 4-Hydroxy-L-threonine + Orthophosphate (R05086, EC 4.2.3.1). Catalysed by threonine synthase: thrC (OSH18_09560).
- Pyridoxal => Pyridoxal phosphate. ATP + Pyridoxal <=> ADP + Pyridoxal phosphate (R00174, EC 2.7.1.35). Catalysed by pyridoxine kinase: pdxK (OSH18_19355), pdxY (OSH18_02900).
- Pyridoxine <=> Pyridoxal. Pyridoxine + Oxygen <=> Pyridoxal + Hydrogen peroxide (R01711, EC 1.4.3.5). Catalysed by pyridoxamine 5'-phosphate oxidase: pdxH.
- Pyridoxine => Pyridoxine phosphate. ATP + Pyridoxine <=> ADP + Pyridoxine phosphate (R01909, EC 2.7.1.35). Catalysed by pyridoxine kinase: pdxK, pdxY.
- Pyridoxamine phosphate => Pyridoxal phosphate. Pyridoxamine phosphate + H2O + Oxygen <=> Pyridoxal phosphate + Ammonia + Hydrogen peroxide (R00277, EC 1.4.3.5). Catalysed by pyridoxamine 5'-phosphate oxidase: pdxH.
- Pyridoxamine <=> Pyridoxal. Pyridoxamine + H2O + Oxygen <=> Pyridoxal + Ammonia + Hydrogen peroxide (R01710, EC 1.4.3.5). Catalysed by pyridoxamine 5'-phosphate oxidase: pdxH.
- Pyridoxamine => Pyridoxamine phosphate. ATP + Pyridoxamine <=> ADP + Pyridoxamine phosphate (R02493, EC 2.7.1.35). Catalysed by pyridoxine kinase: pdxK, pdxY.

Modules complete in this genome
- Pyridoxal phosphate biosynthesis, erythrose-4P => pyridoxal-P (M00124)
